One subsystem of EMBL GEMs Campylobacter corcagiensis CIT 045, a genome-scale metabolic model of Campylobacter corcagiensis CIT 045: 8 reactions and 10 genes.
The model file names no subsystems; reactions are grouped by the subsystem or pathway that their identifiers have in BiGG, VMH, KEGG or MetaCyc, so a group may be only a fragment of its pathway.

1. D-serine dehydrogenase
   NADP+ + D-Serine <-> 2-Aminomalonate semialdehyde + H+ + NADPH  (cytosol)
   Genes: WP_025803386.1

2. L-serine dehydrogenase, EC 1.1.1.276
   NADP+ + L-Serine <-> 2-Aminomalonate semialdehyde + H+ + NADPH  (cytosol)
   Genes: WP_025803386.1

3. Phosphoglycerate dehydrogenase, EC 1.1.1.95
   3-Phospho-D-glycerate + NAD+ -> 3-Phosphohydroxypyruvate + H+ + NADH  (cytosol)
   Genes: WP_025802311.1 and WP_025802989.1

4. Phosphoserine transaminase, EC 2.6.1.52
   3-Phosphohydroxypyruvate + L-Glutamate -> 2-Oxoglutarate + O-Phospho-L-serine  (cytosol)
   Genes: WP_025802569.1

5. Phosphoserine phosphatase (L-serine), EC 3.1.3.3
   H2O + O-Phospho-L-serine -> Phosphate + L-Serine  (cytosol)
   Genes: WP_025802544.1 or WP_025802897.1 or WP_025803794.1

6. Glycine hydroxymethyltransferase, reversible, EC 2.1.2.1
   L-Serine + 5,6,7,8-Tetrahydrofolate <-> Glycine + H2O + 5,10-Methylenetetrahydrofolate  (cytosol)
   Genes: WP_025802686.1

7. Glycine C-acetyltransferase, EC 2.3.1.37
   Acetyl-CoA + Glycine <-> L-2-Amino-3-oxobutanoate + CoA  (cytosol)

8. L-serine deaminase, EC 4.3.1.19
   L-Serine -> Ammonium + Pyruvate  (cytosol)
   Genes: WP_025803390.1 or WP_034971458.1

Genes: WP_025803386.1, WP_025802686.1, WP_025802311.1, WP_025802989.1, WP_025802569.1, WP_025802544.1, WP_025802897.1, WP_025803794.1, WP_025803390.1, WP_034971458.1

Subsystem: Glycine and Serine Metabolism